Gluconeogenesis in Methanococcoides burtonii DSM 6242

Genome GCF_000013725.1 (Euryarchaeota); 2 of 6 orthologous groups present.

- PpsA, Phosphoenolpyruvate synthase/pyruvate phosphate dikinase (COG0574; EC 2.7.9.1;EC 2.7.9.2): MBUR_RS04105 (WP_011498908.1, 801 aa), MBUR_RS04975 (WP_011499056.1, 884 aa)
- SuhB, Archaeal fructose-1,6-bisphosphatase (COG0483; EC 3.1.3.11): MBUR_RS04385 (WP_011498956.1, 266 aa)
Not found in this genome: PckA (COG1866), PckG (COG1274), Fbp (COG0158), FbpC (COG3855)
